Lipoprotein biosynthesis (signal peptide cleavage) in Thalassospira alkalitolerans

Class: Protein modification. Proteins placed by automatic annotation (unreviewed entries).

Other members. Genes: lspA (TALK_16035, A0A1Y2LAI0)
